One carbon pool by folate in Pyrobaculum islandicum DSM 4184
Subsystem of KBase model GCF_000015205.1, a genome-scale metabolic model of Pyrobaculum islandicum DSM 4184. It holds 4 reactions and 1 gene.
The model file names no subsystems; reactions are grouped by the subsystem or pathway that their identifiers have in BiGG, VMH, KEGG or MetaCyc, so a group may be only a fragment of its pathway.

1. 5,10-methylenetetrahydrofolate:NADP+ oxidoreductase, EC 1.5.1.5
   NADP + 5-10-Methylenetetrahydrofolate <=> NADPH + 5-10-Methenyltetrahydrofolate  (cytosol)
   Genes: PISL_RS00550
   KEGG R01220

2. 5,10-Methenyltetrahydrofolate 5-hydrolase(decyclizing), EC 3.5.4.9
   H2O + 5-10-Methenyltetrahydrofolate <=> H+ + 10-Formyltetrahydrofolate  (cytosol)
   Genes: PISL_RS00550
   KEGG R01655

3. 5-methyltetrahydrofolate:NAD+ oxidoreductase, EC 1.5.1.20
   NADH + H+ + 5-10-Methylenetetrahydrofolate => NAD + 5-Methyltetrahydrofolate  (cytosol)
   KEGG R07168

4. 5,6,7,8-Tetrahydrofolate:NADP+ oxidoreductase, EC 1.5.1.3
   NADPH + H+ + Dihydrofolate => NADP + Tetrahydrofolate  (cytosol)
   KEGG R00939